Molybdopterin biosynthesis in Corynebacterium uterequi

Class: Cofactor biosynthesis. Proteins placed by automatic annotation (unreviewed entries).

Member: molybdopterin molybdotransferase (EC 2.10.1.1). Genes: moeA1 (CUTER_03480, A0A0G3HBQ3), moeA2 (CUTER_04400, A0A0G3HDT9), moeA3 (CUTER_00525, A0A0G3HDY4)
  adenylyl-molybdopterin + molybdate = Mo-molybdopterin + AMP + H(+) [RHEA:35047]
Member: GTP 3',8-cyclase (EC 4.1.99.22). Genes: moaA (CUTER_04405, A0A0G3HBW3)
  GTP + AH2 + S-adenosyl-L-methionine = (8S)-3',8-cyclo-7,8-dihydroguanosine 5'-triphosphate + 5'-deoxyadenosine + L-methionine + A + H(+) [RHEA:49576]
Member: cyclic pyranopterin monophosphate synthase (EC 4.6.1.17). Genes: moaC (CUTER_04395, A0A0G3HC59)
  (8S)-3',8-cyclo-7,8-dihydroguanosine 5'-triphosphate = cyclic pyranopterin phosphate + diphosphate [RHEA:49580]
